EMBL GEMs Pseudodesulfovibrio aespoeensis Aspo 2: Glycine and Serine Metabolism
Organism: Pseudodesulfovibrio aespoeensis Aspo 2
7 reactions and 8 genes.
The model file names no subsystems; reactions are grouped by the subsystem or pathway that their identifiers have in BiGG, VMH, KEGG or MetaCyc, so a group may be only a fragment of its pathway.

- ATP + (R)-Glycerate => D-Glycerate 2-phosphate + ADP + H+ in the cytosol. Glycerate kinase (EC 2.7.1.31), encoded by WP_013515591.1.
- 3-Phospho-D-glycerate + Nicotinamide adenine dinucleotide => 3-Phosphohydroxypyruvate + H+ + Nicotinamide adenine dinucleotide - reduced in the cytosol. Phosphoglycerate dehydrogenase (EC 1.1.1.95), encoded by WP_013513067.1 or WP_013515282.1.
- 3-Phosphohydroxypyruvate + L-Glutamate => 2-Oxoglutarate + O-Phospho-L-serine in the cytosol. Phosphoserine transaminase (EC 2.6.1.52), encoded by WP_013515283.1.
- H2O + O-Phospho-L-serine => Phosphate + L-Serine in the cytosol. Phosphoserine phosphatase (L-serine) (EC 3.1.3.3), encoded by WP_013513608.1.
- L-Serine + 5,6,7,8-Tetrahydrofolate <=> Glycine + H2O + 5,10-Methylenetetrahydrofolate in the cytosol. Glycine hydroxymethyltransferase, reversible (EC 2.1.2.1), encoded by WP_013515692.1.
- Acetyl-CoA + Glycine <=> L-2-Amino-3-oxobutanoate + Coenzyme A in the cytosol. Glycine C-acetyltransferase (EC 2.3.1.37), no gene assigned.
- L-Serine => Ammonium + Pyruvate in the cytosol. L-serine deaminase (EC 4.3.1.19), encoded by WP_013513586.1 or WP_013514826.1.

Genes: WP_013515692.1, WP_013515591.1, WP_013513067.1, WP_013515282.1, WP_013515283.1, WP_013513608.1, WP_013513586.1, WP_013514826.1